Isopentenyl diphosphate biosynthesis via DXP pathway in Tepidimonas charontis

Class: Isoprenoid biosynthesis. Proteins placed by automatic annotation (unreviewed entries).

Sub-pathway: isopentenyl diphosphate from 1-deoxy-D-xylulose 5-phosphate
Step 1 of 6: 1-deoxy-D-xylulose-5-phosphate reductoisomerase (EC 1.1.1.267). Genes: dxr (Tchar_02020, A0A554X9V5)
  2-C-methyl-D-erythritol 4-phosphate + NADP(+) = 1-deoxy-D-xylulose 5-phosphate + NADPH + H(+) [RHEA:13717]
Step 3 of 6: 4-(cytidine 5'-diphospho)-2-C-methyl-D-erythritol kinase (EC 2.7.1.148). Genes: ispE (Tchar_01284, A0A554XFP3)
  4-CDP-2-C-methyl-D-erythritol + ATP = 4-CDP-2-C-methyl-D-erythritol 2-phosphate + ADP + H(+) [RHEA:18437]
Step 4 of 6: 2-C-methyl-D-erythritol 2,4-cyclodiphosphate synthase (EC 4.6.1.12); 2-C-methyl-D-erythritol 4-phosphate cytidylyltransferase (EC 2.7.7.60). Genes: ispD (Tchar_00029, A0A554XKP5)
  4-CDP-2-C-methyl-D-erythritol 2-phosphate = 2-C-methyl-D-erythritol 2,4-cyclic diphosphate + CMP [RHEA:23864]
  2-C-methyl-D-erythritol 4-phosphate + CTP + H(+) = 4-CDP-2-C-methyl-D-erythritol + diphosphate [RHEA:13429]
Step 5 of 6: (E)-4-hydroxy-3-methylbut-2-enyl-diphosphate synthase (flavodoxin) (EC 1.17.7.3). Genes: ispG (Tchar_00081, A0A554XKU2)
  (2E)-4-hydroxy-3-methylbut-2-enyl diphosphate + oxidized [flavodoxin] + H2O + 2 H(+) = 2-C-methyl-D-erythritol 2,4-cyclic diphosphate + reduced [flavodoxin] [RHEA:43604]
Step 6 of 6: 4-hydroxy-3-methylbut-2-enyl diphosphate reductase (EC 1.17.7.4). Genes: ispH (Tchar_01074, A0A554XGC4)
  isopentenyl diphosphate + 2 oxidized [2Fe-2S]-[ferredoxin] + H2O = (2E)-4-hydroxy-3-methylbut-2-enyl diphosphate + 2 reduced [2Fe-2S]-[ferredoxin] + 2 H(+) [RHEA:24488]
  dimethylallyl diphosphate + 2 oxidized [2Fe-2S]-[ferredoxin] + H2O = (2E)-4-hydroxy-3-methylbut-2-enyl diphosphate + 2 reduced [2Fe-2S]-[ferredoxin] + 2 H(+) [RHEA:24825]
